Tetrahydrofolate biosynthesis in Legionella donaldsonii

Class: Cofactor biosynthesis. Proteins placed by automatic annotation (unreviewed entries).

Sub-pathway: 2-amino-4-hydroxy-6-hydroxymethyl-7,8-dihydropteridine diphosphate from 7,8-dihydroneopterin triphosphate
Step 3 of 4: dihydroneopterin aldolase (EC 4.1.2.25). Genes: folB (NCTC13292_00797, A0A378J2R7)
  7,8-dihydroneopterin = 6-hydroxymethyl-7,8-dihydropterin + glycolaldehyde [RHEA:10540]

Sub-pathway: 7,8-dihydrofolate from 2-amino-4-hydroxy-6-hydroxymethyl-7,8-dihydropteridine diphosphate and 4-aminobenzoate
Step 1 of 2: dihydropteroate synthase (EC 2.5.1.15). Genes: folP (NCTC13292_00243, A0A378IZD4)
  (7,8-dihydropterin-6-yl)methyl diphosphate + 4-aminobenzoate = 7,8-dihydropteroate + diphosphate [RHEA:19949]
Step 2 of 2: tetrahydrofolate synthase (EC 6.3.2.17); dihydrofolate synthase (EC 6.3.2.12). Genes: folC (NCTC13292_01554, A0A378J3U2)
  (6S)-5,6,7,8-tetrahydrofolyl-(gamma-L-Glu)(n) + L-glutamate + ATP = (6S)-5,6,7,8-tetrahydrofolyl-(gamma-L-Glu)(n+1) + ADP + phosphate + H(+) [RHEA:10580]
  7,8-dihydropteroate + L-glutamate + ATP = 7,8-dihydrofolate + ADP + phosphate + H(+) [RHEA:23584]
  (6R)-5,10-methylenetetrahydrofolyl-(gamma-L-Glu)(n) + L-glutamate + ATP = (6R)-5,10-methylenetetrahydrofolyl-(gamma-L-Glu)(n+1) + ADP + phosphate + H(+) [RHEA:51912]
  10-formyltetrahydrofolyl-(gamma-L-Glu)(n) + L-glutamate + ATP = 10-formyltetrahydrofolyl-(gamma-L-Glu)(n+1) + ADP + phosphate + H(+) [RHEA:51904]

Sub-pathway: 5,6,7,8-tetrahydrofolate from 7,8-dihydrofolate
Step 1 of 1: dihydrofolate reductase (EC 1.5.1.3). Genes: folA (NCTC13292_00326, A0A378IZK8)
  (6S)-5,6,7,8-tetrahydrofolate + NADP(+) = 7,8-dihydrofolate + NADPH + H(+) [RHEA:15009]

Not placed at a step:
Other members. Genes: folK (NCTC13292_01506, A0A378J5X9)
